# Redox homeostasis > ascorbate-based redox regulation > ascorbate metabolism > L-gulose and D-gluconorate biosynthesis pathways

Organism: Lactuca sativa
Source: MapMan bin assignment (PLAZA 5.0)

Redox homeostasis > ascorbate-based redox regulation > ascorbate metabolism > L-gulose and D-gluconorate biosynthesis pathways > L-gulono-1,4-lactone oxidase (GULLO) (2):
- Lsat_1_v5_gn_4_41641
- Lsat_1_v5_gn_5_33021

Identifier: 10.5.6.2
Parent bin: Redox homeostasis > ascorbate-based redox regulation > ascorbate metabolism
Child terms with annotated genes: Redox homeostasis > ascorbate-based redox regulation > ascorbate metabolism > L-gulose and D-gluconorate biosynthesis pathways > L-gulono-1,4-lactone oxidase (GULLO) (2)
